Membrane Metabolism in Algoriphagus aquimarinus DSM 23399
Subsystem of EMBL GEMs Algoriphagus aquimarinus DSM 23399, a genome-scale metabolic model of Algoriphagus aquimarinus DSM 23399. It holds 10 reactions and 1 gene.
The model file names no subsystems; reactions are grouped by the subsystem or pathway that their identifiers have in BiGG, VMH, KEGG or MetaCyc, so a group may be only a fragment of its pathway.

1. FASm220
   3 H+ + (S)-Methylmalonyl-CoA + 2 NADPH + Arachidic acid => CO2 + CoA + H2O + 2 NADP+ + Methyl behenic acid  (cytosol)
   Genes: WP_092898346.1

2. FASm240
   3 H+ + (S)-Methylmalonyl-CoA + 2 NADPH + Methyl behenic acid => CO2 + CoA + H2O + 2 NADP+ + Dimethyl lignoceric acid  (cytosol)
   Genes: WP_092898346.1

3. FASm260
   3 H+ + (S)-Methylmalonyl-CoA + 2 NADPH + Dimethyl lignoceric acid => CO2 + CoA + H2O + 2 NADP+ + Tri-methyl hexacosanoate  (cytosol)
   Genes: WP_092898346.1

4. FASm280
   3 H+ + (S)-Methylmalonyl-CoA + 2 NADPH + Tri-methyl hexacosanoate => CO2 + CoA + H2O + 2 NADP+ + Tetra-methyl octacosanoate  (cytosol)
   Genes: WP_092898346.1

5. PDIMAS
   2 H+ + 2 Tetra-methyl octacosanoate + Phthiocerol A => 2 H2O + Phthiocerol dimycocerosate A (Mtb)  (cytosol)

6. GGLUCT2
   5 L Glutamyl L alanine => L-Alanine + 5-Oxoproline  (cytosol)

7. PREPTHS
   14 H+ + 2 Malonyl-CoA + 2 (S)-Methylmalonyl-CoA + 10 NADPH + Eicosanoyl-ACP (n-C20:0) => 2 CO2 + 4 CoA + 5 H2O + 10 NADP+ + Phthiocerol precursor bound ACP  (cytosol)

8. PREPHACPH
   H2O + Phthiocerol precursor bound ACP => Acyl carrier protein + H+ + Phthiocerol precursor  (cytosol)

9. PHTHDLS
   H+ + Phthiocerol precursor => CO2 + Phthiodolone  (cytosol)

10. PHTHS
   S-Adenosyl-L-methionine + NADPH + Phthiodolone => S-Adenosyl-L-homocysteine + NADP+ + Phthiocerol A  (cytosol)